# Sulfur relay system - Paenibacillus yonginensis
KEGG pathway pyg04122
Organism: Paenibacillus yonginensis (Prokaryotes > Bacteria > Bacilli > Paenibacillus)
Derived from the reference map by orthology, which does not show that the pathway is active here.
Class: Genetic Information Processing > Folding, sorting and degradation

Interactions and regulation (reference wiring, genes placed by orthology)
* AWM70_11445 [iscS]/AWM70_13140 [iscS] activates AWM70_02065 [TST].
* AWM70_03300 [moaX] binds AWM70_06335 [moeB].
* AWM70_03300 [moaX] activates AWM70_03300 [moaX].
* AWM70_11445 [iscS]/AWM70_13140 [iscS] activates AWM70_06335 [moeB].

Genes
* AWM70_11445: cysteine desulfurase [K04487; EC 2.8.1.7]
* AWM70_13140: cysteine desulfurase NifS [K04487; EC 2.8.1.7]
* AWM70_02065: 3-mercaptopyruvate sulfurtransferase [K01011; EC 2.8.1.1, 2.8.1.2]
* AWM70_13240: tRNA(5-methylaminomethyl-2-thiouridylate)-methyltransferase [K00566; EC 2.8.1.13]
* AWM70_12750: cyclic pyranopterin phosphate synthase MoaA [K03639; EC 4.1.99.22]
* AWM70_03300: molybdopterin converting factor [K21142; EC 2.8.1.12]
* AWM70_06335: thiamine biosynthesis protein ThiF [K21029; EC 2.7.7.80]
* moaC (AWM70_01465): cyclic pyranopterin monophosphate synthase accessory protein [K03637; EC 4.6.1.17]
* AWM70_01470: molybdenum cofactor biosynthesis protein [K03831; EC 2.7.7.75]
* AWM70_05415: molybdenum cofactor biosynthesis protein B [K03638; EC 2.7.7.75]
* AWM70_06345: thiamine biosynthesis protein ThiS [K03154]
